Organism: Chara braunii
Source: MapMan bin assignment (PLAZA 5.0)

Genes assigned to this bin (4):
CBR_g6529, CBR_g48580, CBR_g11063, CBR_g32317

MapMan bin: Coenzyme metabolism > S-adenosyl methionine (SAM) cycle > S-adenosyl homocysteine hydrolase
Identifier: 7.3.2
Parent bin: Coenzyme metabolism > S-adenosyl methionine (SAM) cycle
